Pathway: Nicotinate and nicotinamide metabolism - Halomonas chromatireducens
KEGG pathway hco00760
Organism: Halomonas chromatireducens (Prokaryotes > Bacteria > other Gammaproteobacteria > Halomonas)
Projected from a reference pathway through KEGG orthologs, so not all of it need apply to this organism.
Class: Metabolism > Metabolism of cofactors and vitamins

NAD biosynthesis, aspartate => quinolinate => NAD (module M00115, complete in this genome)
Step 1: L-Aspartate => Iminoaspartate. L-Aspartate + Oxygen <=> Iminoaspartate + Hydrogen peroxide (R00481, EC 1.4.3.16). Catalysed by L-aspartate oxidase: nadB (LOKO_00920). Alternatively: L-Aspartate + NAD+ <=> Iminoaspartate + NADH + H+ (R07410, EC 1.4.1.21). Catalysed by aspartate dehydrogenase: nadX (LOKO_02885). Alternatively: L-Aspartate + NADP+ <=> Iminoaspartate + NADPH + H+ (R07407, EC 1.4.1.21). Catalysed by aspartate dehydrogenase: nadX.
Step 2: Iminoaspartate => Quinolinate. Quinolinate + 2 H2O + Orthophosphate <=> Iminoaspartate + Glycerone phosphate (R04292, EC 2.5.1.72). Catalysed by quinolinate synthase: nadA (LOKO_00630).
Step 3: Quinolinate => Nicotinate D-ribonucleotide. Nicotinate D-ribonucleotide + Diphosphate + CO2 <=> Quinolinate + 5-Phospho-alpha-D-ribose 1-diphosphate (R03348, EC 2.4.2.19). Catalysed by nicotinate-nucleotide pyrophosphorylase (carboxylating): nadC (LOKO_00641).
Step 4: Nicotinate D-ribonucleotide <=> Deamino-NAD+. ATP + Nicotinate D-ribonucleotide <=> Diphosphate + Deamino-NAD+ (R03005, EC 2.7.7.1, 2.7.7.18). Catalysed by nicotinate-nucleotide adenylyltransferase: nadD (LOKO_01254); bifunctional NMN adenylyltransferase/nudix hydrolase: LOKO_01599.
Step 5: Deamino-NAD+ => NAD+. ATP + Deamino-NAD+ + Ammonia <=> AMP + Diphosphate + NAD+ (R00189, EC 6.3.1.5). Catalysed by NAD+ synthase: nadE_2 (LOKO_03047). Alternatively: ATP + Deamino-NAD+ + L-Glutamine + H2O <=> AMP + Diphosphate + NAD+ + L-Glutamate (R00257, EC 6.3.5.1). Catalysed by NAD+ synthase (glutamine-hydrolysing): nadE_1 (LOKO_00084).

Further reactions
* Maleamate => Maleic acid. Maleic acid + Ammonia <=> Maleamate + H2O (R03540, EC 3.5.1.107). Catalysed by maleamate amidohydrolase: nicF_1 (LOKO_02498), nicF_2 (LOKO_03708).
* Maleic acid <=> Fumarate (R01087, EC 5.2.1.1). Catalysed by maleate isomerase: LOKO_00400.
* Succinate semialdehyde => Succinate. Succinate semialdehyde + NAD+ + H2O <=> Succinate + NADH + H+ (R00713, EC 1.2.1.16). Catalysed by succinate-semialdehyde dehydrogenase / glutarate-semialdehyde dehydrogenase: gabD1_1 (LOKO_00819), davD_3 (LOKO_02701), davD_1 (LOKO_01214).
* Succinate semialdehyde => Succinate. Succinate semialdehyde + NADP+ + H2O <=> Succinate + NADPH + H+ (R00714, EC 1.2.1.16, 1.2.1.79). Catalysed by succinate-semialdehyde dehydrogenase / glutarate-semialdehyde dehydrogenase: gabD1_1, davD_3, davD_1.
* (2R,3S)-2,3-Dimethylmalate <=> Propanoate + Pyruvate (R01355, EC 4.1.3.32). Catalysed by 2,3-dimethylmalate lyase: LOKO_02505.
* Nicotinate D-ribonucleotide <=> Nicotinate. Nicotinate D-ribonucleotide + Diphosphate + ADP + Orthophosphate <=> Nicotinate + 5-Phospho-alpha-D-ribose 1-diphosphate + ATP + H2O + H+ (R01724, EC 6.3.4.21). Catalysed by nicotinate phosphoribosyltransferase: pncB2 (LOKO_00478).
* Nicotinate D-ribonucleotide => Nicotinate D-ribonucleoside. Nicotinate D-ribonucleotide + H2O <=> Nicotinate D-ribonucleoside + Orthophosphate (R03346, EC 3.1.3.5). Catalysed by 5'-nucleotidase: LOKO_00373; 5'/3'-nucleotidase: surE (LOKO_03471).
* Nicotinate D-ribonucleoside <=> Nicotinate. Nicotinate D-ribonucleoside + Orthophosphate <=> Nicotinate + alpha-D-Ribose 1-phosphate + H+ (R02295, EC 2.4.2.1). Catalysed by purine-nucleoside phosphorylase: deoD (LOKO_01695).
* Deamino-NAD+ => Nicotinate D-ribonucleotide. Deamino-NAD+ + H2O <=> AMP + Nicotinate D-ribonucleotide (R03004, EC 3.6.1.22, 3.6.1.9). Catalysed by NAD+ diphosphatase: nudC (LOKO_02122); nucleoside triphosphate diphosphatase: mazG_2 (LOKO_02074).
* Nicotinamide => Nicotinate. Nicotinamide + H2O <=> Nicotinate + Ammonia (R01268, EC 3.5.1.19). Catalysed by nicotinamidase/pyrazinamidase: sttH (LOKO_00477).
* NAD+ => Nicotinamide D-ribonucleotide. NAD+ + H2O <=> AMP + Nicotinamide D-ribonucleotide (R00103, EC 3.6.1.22, 3.6.1.9). Catalysed by NAD+ diphosphatase: nudC; nucleoside triphosphate diphosphatase: mazG_2.
* Nicotinamide D-ribonucleotide <=> NAD+. ATP + Nicotinamide D-ribonucleotide <=> Diphosphate + NAD+ (R00137, EC 2.7.7.1, 2.7.7.18). Catalysed by nicotinate-nucleotide adenylyltransferase: nadD; bifunctional NMN adenylyltransferase/nudix hydrolase: LOKO_01599.
* NAD+ => NADP+. ATP + NAD+ <=> ADP + NADP+ (R00104, EC 2.7.1.23). Catalysed by NAD+ kinase: ppnK (LOKO_03139).
* NAD+ <=> NADP+. NADPH + NAD+ <=> NADP+ + NADH (R00112, EC 1.6.1.1). Catalysed by NAD(P) transhydrogenase: sthA (LOKO_00939).
* NAD+ => Nicotinamide. NAD+ + Histone N6-acetyl-L-lysine + H2O <=> Nicotinamide + Histone-L-lysine + O-Acetyl-ADP-ribose + H+ (R10633, EC 2.3.1.286). Catalysed by NAD-dependent protein deacetylase/lipoamidase: cobB_3 (LOKO_03622).
* NAD+ => Nicotinamide. NAD+ + Protein N6-acetyl-L-lysine + H2O <=> Nicotinamide + Protein lysine + O-Acetyl-ADP-ribose + H+ (R10634, EC 2.3.1.286). Catalysed by NAD-dependent protein deacetylase/lipoamidase: cobB_3.
* NAD+ <=> NADP+. NADPH + NAD+ + H+ <=> NADP+ + NADH + H+ (R13176, EC 7.1.1.1). Catalysed by proton-translocating NAD(P)+ transhydrogenase subunit alpha: pntA (LOKO_00865); proton-translocating NAD(P)+ transhydrogenase subunit beta: pntB (LOKO_00866).
* Nicotinamide D-ribonucleotide => Nicotinate D-ribonucleotide. Nicotinamide D-ribonucleotide + H2O <=> Nicotinate D-ribonucleotide + Ammonia (R02322, EC 3.5.1.42). Catalysed by nicotinamide-nucleotide amidase: LOKO_02919, pncC (LOKO_00691).
* Nicotinamide D-ribonucleotide => Nicotinamide-beta-riboside. Nicotinamide D-ribonucleotide + H2O <=> Nicotinamide-beta-riboside + Orthophosphate (R02323, EC 3.1.3.5). Catalysed by 5'-nucleotidase: LOKO_00373; 5'/3'-nucleotidase: surE.
* Nicotinamide-beta-riboside <=> Nicotinamide. Nicotinamide-beta-riboside + Orthophosphate <=> Nicotinamide + alpha-D-Ribose 1-phosphate (R02294, EC 2.4.2.1). Catalysed by purine-nucleoside phosphorylase: deoD.

Compounds on the reference map, across all species
NAD+; NADP+; Pyruvate; Succinate; L-Aspartate; Glycerone phosphate; Fumarate; Nicotinamide; Propanoate; Succinate semialdehyde; Nicotinate; 4-Aminobutanoate; Nicotinamide D-ribonucleotide; Nicotine; Deamino-NAD+; 2,3-Dimethylmaleate; 6-Hydroxynicotinate; (S)-6-Hydroxynicotine; 2,5-Dihydroxypyridine; Nicotinate D-ribonucleotide; 6-Hydroxypseudooxynicotine; Maleic acid; Maleamate; Methylitaconate; 1-Methylnicotinamide; 2-Methyleneglutarate; (R)-6-Hydroxynicotine; 2,6-Dihydroxypyridine; Nicotinamide-beta-riboside; 2,3,6-Trihydroxypyridine; (2R,3S)-2,3-Dimethylmalate; Quinolinate; 6-Oxo-1,4,5,6-tetrahydronicotinate; Nicotinurate; Iminoaspartate; Nicotinate D-ribonucleoside; N1-Methyl-2-pyridone-5-carboxamide; N1-Methyl-4-pyridone-5-carboxamide; 1-Methylpyrrolinium; 2,6-Dihydroxynicotinate; 2,6-Dihydroxypseudooxynicotine; 4-Methylaminobutyrate; 2,6-Dihydroxy-N-methylmyosmine; Blue pigment; 2-Formylglutarate; (R)-Nicotine; (S)-2-(Hydroxymethyl)glutarate; N-Formylmaleamic acid; 4-Oxo-1-(3-pyridyl)-1-butanone; 3-Succinoylpyridine; 6-Hydroxy-3-succinoylpyridine; Pseudooxynicotine; 3,3'-Bipyridine-2,2',5,5',6,6'-hexol; 5-(N-Methyl-4,5-dihydro-1H-pyrrol-2-yl)pyridin-2-ol; N-Methylmyosmine

Modules complete in this genome
* NAD biosynthesis, aspartate => quinolinate => NAD (M00115)

Related pathways
* Citrate cycle (TCA cycle); Alanine, aspartate and glutamate metabolism; Tryptophan metabolism; Pyruvate metabolism; C5-Branched dibasic acid metabolism
